alpha-Linolenic acid metabolism - Pandoraea pnomenusa RB38
KEGG pathway ppno00592
Organism: Pandoraea pnomenusa RB38 (Prokaryotes > Bacteria > Betaproteobacteria > Pandoraea)
Derived from the reference map by orthology, which does not show that the pathway is active here.
Class: Metabolism > Lipid metabolism

[Reactions]
3-Oxo-OPC8-CoA => OPC6-CoA. OPC6-CoA + Acetyl-CoA <=> CoA + 3-Oxo-OPC8-CoA (R07891, EC 2.3.1.16). Catalysed by acetyl-CoA acyltransferase: DA70_12345.
3-Oxo-OPC6-CoA => OPC4-CoA. OPC4-CoA + Acetyl-CoA <=> CoA + 3-Oxo-OPC6-CoA (R07895, EC 2.3.1.16). Catalysed by acetyl-CoA acyltransferase: DA70_12345.
3-Oxo-OPC4-CoA => (+)-7-Isojasmonic acid CoA. (+)-7-Isojasmonic acid CoA + Acetyl-CoA <=> CoA + 3-Oxo-OPC4-CoA (R07899, EC 2.3.1.16). Catalysed by acetyl-CoA acyltransferase: DA70_12345.
